A KEGG organism pathway
Organism: Thermosipho africanus (Prokaryotes > Bacteria > Thermotogota > Thermosipho)
The steps and any description are KEGG's general ones. This genome's genes are matched to them by orthology.

[Genes]
* THA_586: membrane protein, putative [K02851; EC 2.7.8.33, 2.7.8.35]
* THA_902: methicillin resistance protein [K02851; EC 2.7.8.33, 2.7.8.35]
* THA_1477: serine acetyltransferase [K00640; EC 2.3.1.30]

This pathway is Exopolysaccharide biosynthesis - Thermosipho africanus.
KEGG pathway taf00543
Class: Metabolism > Glycan biosynthesis and metabolism
